One subsystem of Photobacterium_phosphoreum_A12_bc58_testmultiplegenomes (TheMEMOLab/SalmonMicrobialGenomeAtlas_SMGA), a genome-scale metabolic model of Photobacterium phosphoreum: 9 reactions and 12 genes.
The model file names no subsystems; reactions are grouped by the subsystem or pathway that their identifiers have in BiGG, VMH, KEGG or MetaCyc, so a group may be only a fragment of its pathway.

reaction | equation | compartment | EC | gene rule | PMID
5 6 7 8 tetrahydrofolate NADP plus oxidoreductase | NADP+ + 5,6,7,8-Tetrahydrofolate <-> H+ + NADPH + 7,8-Dihydrofolate | cytosol | 1.5.1.3 | Photobacterium_phosphoreum_A12_bc58__testmultiplegenomes.RAST.CDS.969 | -
dihydrofolate NADP plus oxidoreductase | NADP+ + 7,8-Dihydrofolate <-> H+ + NADPH + Folate | cytosol | 1.5.1.3 | Photobacterium_phosphoreum_A12_bc58__testmultiplegenomes.RAST.CDS.969 | -
Formate tetrahydrofolate ligase ADP forming | ATP + Formate + 5,6,7,8-Tetrahydrofolate -> ADP + Phosphate + 10-Formyltetrahydrofolate | cytosol | 6.3.4.3 | Photobacterium_phosphoreum_A12_bc58__testmultiplegenomes.RAST.CDS.3215 or Photobacterium_phosphoreum_A12_bc58__testmultiplegenomes.RAST.CDS.3214 or Photobacterium_phosphoreum_A12_bc58__testmultiplegenomes.RAST.CDS.3216 or Photobacterium_phosphoreum_A12_bc58__testmultiplegenomes.RAST.CDS.3218 or Photobacterium_phosphoreum_A12_bc58__testmultiplegenomes.RAST.CDS.3217 | -
5 10 Methenyltetrahydrofolate 5 hydrolase decyclizing | H2O + 5,10-Methenyltetrahydrofolate <-> H+ + 10-Formyltetrahydrofolate | cytosol | 3.5.4.9 | Photobacterium_phosphoreum_A12_bc58__testmultiplegenomes.RAST.CDS.3082 | -
5 methyltetrahydrofolate NADP plus oxidoreductase | NADP+ + 5-Methyltetrahydrofolate <-> H+ + NADPH + 5,10-Methylenetetrahydrofolate | cytosol | 1.5.1.20 | Photobacterium_phosphoreum_A12_bc58__testmultiplegenomes.RAST.CDS.3456 | -
5 10 methylenetetrahydrofolate NADP plus oxidoreductase | NADP+ + 5,10-Methylenetetrahydrofolate <-> NADPH + 5,10-Methenyltetrahydrofolate | cytosol | 1.5.1.5 | Photobacterium_phosphoreum_A12_bc58__testmultiplegenomes.RAST.CDS.3082 | -
S Aminomethyldihydrolipoylprotein 6S tetrahydrofolate aminomethyltransferase ammonia forming | H2O + 5,10-Methenyltetrahydrofolate <-> H+ + 5-Formyltetrahydrofolate | cytosol | 2.1.2.10 | Photobacterium_phosphoreum_A12_bc58__testmultiplegenomes.RAST.CDS.1362 or Photobacterium_phosphoreum_A12_bc58__testmultiplegenomes.RAST.CDS.1363 | -
5 Formyltetrahydrofolate cyclo ligase ADP forming | ATP + 5-Formyltetrahydrofolate -> ADP + Phosphate + 5,10-Methenyltetrahydrofolate | cytosol | 6.3.3.2 | Photobacterium_phosphoreum_A12_bc58__testmultiplegenomes.RAST.CDS.93 | -
R04326 | 2 H+ + 5,6,7,8-Tetrahydrofolate + N2-Formyl-N1-(5-phospho-D-ribosyl)glycinamide <-> H2O + 5,10-Methenyltetrahydrofolate + N1-(5-Phospho-D-ribosyl)glycinamide | cytosol | 2.1.2.2 | Photobacterium_phosphoreum_A12_bc58__testmultiplegenomes.RAST.CDS.3317 | -

Subsystem: One carbon pool by folate